MapMan bin: Protein modification > glycosylation > N-linked glycosylation
Species: Triticum aestivum
Database: MapMan bin assignment (PLAZA 5.0)
Identifier: 18.1.1
Parent bin: Protein modification > glycosylation
Child terms with annotated genes: Protein modification > glycosylation > N-linked glycosylation > dolichol-phosphate biosynthesis (18); Protein modification > glycosylation > N-linked glycosylation > DPMS dolichol-phosphate-mannose synthase complex (15); Protein modification > glycosylation > N-linked glycosylation > dolichol-phosphate-glucose synthase (ALG5) (3); Protein modification > glycosylation > N-linked glycosylation > dolichol-phosphate-linked oligosaccharide precursor assembly (47); Protein modification > glycosylation > N-linked glycosylation > oligosaccharyl transferase (OST) complex (34); Protein modification > glycosylation > N-linked glycosylation > complex N-glycan maturation (40); Protein modification > glycosylation > N-linked glycosylation > paucimannosidic N-glycan formation (15)

Protein modification > glycosylation > N-linked glycosylation > dolichol-phosphate biosynthesis (18):
LOC123046245, LOC123054115, LOC123058803, LOC123065951, LOC123074995, LOC123084949, LOC123093124, LOC123098397, LOC123108533, LOC123132228, LOC123136265, LOC123136720, LOC123143770, LOC123190006, TraesCS4B03G0969900, TraesCS4D03G0824100, TraesCS5A03G1240300, TraesCSU03G0254300

Protein modification > glycosylation > N-linked glycosylation > DPMS dolichol-phosphate-mannose synthase complex (15):
LOC123091108, LOC123060320, LOC123122156, LOC123105722, LOC123086871, LOC123104527, LOC123123545, LOC123122292, LOC123074086, LOC123096110, LOC123112662, LOC123068838, LOC123104380, LOC123114055, LOC123112807

Protein modification > glycosylation > N-linked glycosylation > dolichol-phosphate-glucose synthase (ALG5) (3):
LOC123105672, LOC123113999, LOC123123498

Protein modification > glycosylation > N-linked glycosylation > dolichol-phosphate-linked oligosaccharide precursor assembly (47):
LOC123043846 LOC123045204 LOC123045956 LOC123046208 LOC123046653 LOC123051720 LOC123053041 LOC123053822 LOC123054085 LOC123054521 LOC123060251 LOC123060631 LOC123069253 LOC123071667 LOC123077768 LOC123080015 LOC123081559 LOC123084710 LOC123085758 LOC123089242 LOC123092243 LOC123093393 LOC123097582 LOC123098601 LOC123098666
LOC123102409 LOC123104615 LOC123110585 LOC123116698 LOC123119608 LOC123122393 LOC123128051 LOC123128726 LOC123137815 LOC123137834 LOC123138961 LOC123145130 LOC123145145 LOC123145853 LOC123187632 LOC123188950 LOC123189691 LOC123189971 LOC123190372 TraesCS3B03G0242000 TraesCS3D03G0178500 TraesCS6A03G0704700

Protein modification > glycosylation > N-linked glycosylation > oligosaccharyl transferase (OST) complex (34):
LOC123160457 TraesCS7B03G0846900 LOC123166133 LOC123079031 LOC123148606 LOC123164794 LOC123098844 LOC123080221 LOC123160639 LOC123140508 LOC123191025 LOC123040974 LOC123055449 TraesCS7D03G0962100 LOC100682414 LOC123044177 LOC123187921 LOC123168889 LOC123052056 LOC123093575 LOC123063011 LOC100682442 LOC123047386 LOC123149463 LOC123156723
LOC123061933 LOC123148765 LOC123055187 LOC123063482 LOC123047631 LOC123149112 LOC123182662 LOC123105783 LOC123070627

Protein modification > glycosylation > N-linked glycosylation > complex N-glycan maturation (40):
LOC123151121, LOC543033, LOC123120087, LOC123063454, LOC123156793, LOC123139160, LOC123130721, LOC123069696, LOC123072464, LOC123141554, LOC123092957, TraesCS3A03G0997700, LOC123078181, LOC123164878, LOC123085163, LOC123102927, LOC123149332, LOC123111028, LOC123127807, LOC123129239, LOC123098239, LOC123063379, LOC123137559, LOC123156180, LOC123146386,
LOC123190260, LOC123166171, LOC123156485, LOC123150071, LOC123128794, LOC123061109, LOC123080684, LOC123046524, LOC123054381, LOC123165270, LOC123145934, LOC123154940, LOC123140150, TraesCS3B03G1147900, LOC123080307

Protein modification > glycosylation > N-linked glycosylation > paucimannosidic N-glycan formation (15):
- LOC123049096 (beta-hexosaminidase 2)
- LOC123055958 (beta-hexosaminidase 3)
- LOC123062898 (beta-hexosaminidase 3)
- LOC123071757 (beta-hexosaminidase 3)
- LOC123080086 (beta-hexosaminidase 3)
- LOC123092947 (beta-hexosaminidase 2)
- LOC123098218 (beta-hexosaminidase 2)
- LOC123105862 (beta-hexosaminidase 1)
- LOC123133269 (beta-hexosaminidase 3)
- LOC123180066 (beta-hexosaminidase 1)
- LOC123182032 (beta-hexosaminidase 3)
- LOC123187816 (beta-hexosaminidase 1)
- TraesCS2A03G0385900
- TraesCS2B03G0534900
- TraesCS4A03G0131200
